Protein homeostasis > proteolysis > metallopeptidase activities > FtsH endopeptidase activities > FtsH mitochondrial protease complexes > FtsH3/10 matrix-AAA protease heterodimers > component Fts3/10
Lactuca sativa, MapMan bin assignment (PLAZA 5.0)

Identifier: 19.4.5.8.1.2.1
Parent bin: Protein homeostasis > proteolysis > metallopeptidase activities > FtsH endopeptidase activities > FtsH mitochondrial protease complexes > FtsH3/10 matrix-AAA protease heterodimers

Genes assigned to this bin (2):
- Lsat_1_v5_gn_9_23940
- Lsat_1_v5_gn_5_154920
